EMBL GEMs Allosalinactinospora lopnorensis CA15 2: Inorganic Ion Transport and Metabolism
Organism: Allosalinactinospora lopnorensis CA15 2
37 reactions and 25 genes.
The model file names no subsystems; reactions are grouped by the subsystem or pathway that their identifiers have in BiGG, VMH, KEGG or MetaCyc, so a group may be only a fragment of its pathway.

- Calcium [cytosol] + Sodium [periplasm] ⇌ Sodium [cytosol] + Calcium [periplasm]. Calcium / sodium antiporter (1:1), encoded by WP_046468176.1.
- H+ [cytosol] + 2 Chloride [periplasm] → 2 Chloride [cytosol] + H+ [periplasm]. Chloride transport out via proton antiport (2:1) (periplasm), encoded by WP_082126787.1.
- ATP [cytosol] + Cu2+ [cytosol] + H2O [cytosol] → ADP [cytosol] + H+ [cytosol] + Phosphate [cytosol] + Cu2+ [periplasm]. Copper (Cu+2) ABC transporter (periplasm) (EC 3.6.3.4), encoded by WP_082127200.1.
- Enterochelin + UDPglucose → H+ + UDP + Enterobactin monoglycosylated in the cytosol. Glycosyl transferase, no gene assigned.
- UDPglucose + Enterobactin monoglycosylated → H+ + UDP + Salmochelin-S4 in the cytosol. Glycosyl transferase, no gene assigned.
- Reduced FMN + Isethionic acid + O2 → FMN + Glycolaldehyde + H+ + H2O + Sulfite in the cytosol. FMNH2-dependent monooxygenase (EC 1.14.14.5), encoded by WP_046472186.1.
- Reduced FMN + Methanesulfonate + O2 → Formaldehyde + FMN + H+ + H2O + Sulfite in the cytosol. FMNH2-dependent monooxygenase (methanesulfonate) (EC 1.14.14.5), encoded by WP_046472186.1.
- Ethanesulfonate + Reduced FMN + O2 → Acetaldehyde + FMN + H+ + H2O + Sulfite in the cytosol. FMNH2-dependent monooxygenase (ethanesulfonate), encoded by WP_046472186.1.
- Butanesulfonate + Reduced FMN + O2 → Butanal + FMN + H+ + H2O + Sulfite in the cytosol. FMNH2-dependent monooxygenase (butanesulfonate) (EC 1.14.14.5), encoded by WP_046472186.1.
- ATP [cytosol] + H2O [cytosol] + Fe2+ [periplasm] → ADP [cytosol] + Fe2+ [cytosol] + H+ [cytosol] + Phosphate [cytosol]. Iron (II) transport via ABC system (periplasm), encoded by WP_046471856.1.
- Enterochelin [periplasm] + H+ [periplasm] → H+ [cytosol] + Enterochelin [extracellular space]. Enterochelin transport (secretion periplasm), encoded by WP_046468220.1.
- ATP [cytosol] + H2O [cytosol] + Hg2+ [cytosol] → ADP [cytosol] + H+ [cytosol] + Phosphate [cytosol] + Hg2+ [periplasm]. Mercury (Hg+2) ABC transporter (periplasm), encoded by WP_082127200.1.
- ATP [cytosol] + H2O [cytosol] + Magnesium [periplasm] → ADP [cytosol] + H+ [cytosol] + Magnesium [cytosol] + Phosphate [cytosol]. Magnesium (Mg+2) ABC transporter (ubtake, periplasm) (EC 3.6.3.2), encoded by WP_046468254.1 or WP_046471097.1 or WP_046471899.1.
- ATP [cytosol] + H2O [cytosol] + Molybdate [periplasm] → ADP [cytosol] + H+ [cytosol] + Molybdate [cytosol] + Phosphate [cytosol]. Molybdate transport via ABC system (periplasm) (EC 3.6.3.29), no gene assigned.
- Sodium [cytosol] + 2 H+ [periplasm] → 2 H+ [cytosol] + Sodium [periplasm]. Sodium proton antiporter (H:NA is 2) (periplasm), encoded by WP_082126878.1.
- Sodium [cytosol] + H+ [periplasm] → H+ [cytosol] + Sodium [periplasm]. Sodium transport out via proton antiport (cytoplasm to periplasm), encoded by WP_046472144.1.
- Ammonium [periplasm] ⇌ Ammonium [cytosol]. Ammonia reversible transport (periplasm), spontaneous (no gene).
- H+ [periplasm] + Phosphate [periplasm] ⇌ H+ [cytosol] + Phosphate [cytosol]. Phosphate reversible transport via symport (periplasm), encoded by WP_082127107.1.
- ATP [cytosol] + H2O [cytosol] + Phosphate [periplasm] → ADP [cytosol] + H+ [cytosol] + 2 Phosphate [cytosol]. Phosphate transport via ABC system (uptake, periplasm) (EC 3.6.3.27), encoded by WP_046471573.1 and WP_046471790.1 and WP_046471791.1 and WP_046472384.1.
- H+ [periplasm] + Salmochelin-S4 [periplasm] → H+ [cytosol] + Salmochelin-S4 [extracellular space]. Salmochelin S4 transport secretion periplasm, no gene assigned.
- H+ [periplasm] + Sulfate [periplasm] → H+ [cytosol] + Sulfate [cytosol]. Sulfate transport in via proton symport (periplasm to cytoplasm), no gene assigned.
- ATP [cytosol] + Cadmium [cytosol] + H2O [cytosol] → ADP [cytosol] + H+ [cytosol] + Phosphate [cytosol] + Cadmium [periplasm]. Cadmium (Cd+2) ABC transporter (periplasm) (EC 3.6.3.46), encoded by WP_082127200.1.
- Cadmium [periplasm] → Cadmium [cytosol]. Cadmium (+2) transport in via permease (no H+), no gene assigned.
- Cadmium [cytosol] + H+ [periplasm] → H+ [cytosol] + Cadmium [periplasm]. Cadmium (Cd+2) transport out via proton antiport (periplasm), encoded by WP_046468399.1.
- ATP [cytosol] + Co2+ [cytosol] + H2O [cytosol] → ADP [cytosol] + H+ [cytosol] + Phosphate [cytosol] + Co2+ [periplasm]. Cobalt (Co+2) ABC transporter (periplasm), encoded by WP_082127200.1.
- ATP [cytosol] + H2O [cytosol] + Co2+ [periplasm] → ADP [cytosol] + Co2+ [cytosol] + H+ [cytosol] + Phosphate [cytosol]. Cobalt II transport via ABC system periplasm I, encoded by WP_046470380.1 and WP_046470382.1 and WP_082126883.1.
- Co2+ [cytosol] + H+ [periplasm] → H+ [cytosol] + Co2+ [periplasm]. Cobalt (Co+2) transport out via proton antiport (periplasm), encoded by WP_046468399.1.
- H+ [periplasm] + Potassium [periplasm] → H+ [cytosol] + Potassium [cytosol]. Potassium transport in via proton symport (periplasm), encoded by WP_046471197.1.
- Potassium [cytosol] + H+ [periplasm] → H+ [cytosol] + Potassium [periplasm]. Potassium transport out via proton antiport (periplasm), encoded by WP_046468079.1 or WP_046472144.1.
- Mn2+ [cytosol] + H+ [periplasm] → H+ [cytosol] + Mn2+ [periplasm]. Manganese (Mn+2) transport out via proton antiport (periplasm), encoded by WP_046468399.1.
- ATP [cytosol] + H2O [cytosol] + Mn2+ [periplasm] → ADP [cytosol] + H+ [cytosol] + Mn2+ [cytosol] + Phosphate [cytosol]. Manganese Mn2 transport via ABC system periplasm (EC 3.6.3.35), encoded by WP_046468401.1 and WP_046469050.1 and WP_046469051.1.
- ATP [cytosol] + H2O [cytosol] + Nickel [cytosol] → ADP [cytosol] + H+ [cytosol] + Phosphate [cytosol] + Nickel [periplasm]. Nickle (Ni+2) ABC transporter (periplasm) (EC 3.6.3.24), encoded by WP_082127200.1.
- ATP [cytosol] + H2O [cytosol] + Nickel [periplasm] → ADP [cytosol] + H+ [cytosol] + Nickel [cytosol] + Phosphate [cytosol]. Nickel transport via ABC system (uptake, periplasm) (EC 3.6.3.24), encoded by WP_046470380.1 and WP_046470382.1 and WP_082126883.1.
- Nickel [cytosol] + H+ [periplasm] → H+ [cytosol] + Nickel [periplasm]. Nickle (Ni+2) transport out via proton antiport (periplasm), encoded by WP_046468399.1.
- ATP [cytosol] + H2O [cytosol] + Zinc [cytosol] → ADP [cytosol] + H+ [cytosol] + Phosphate [cytosol] + Zinc [periplasm]. Zinc (Zn+2) ABC transporter, efflux (periplasm) (EC 3.6.3.5), encoded by WP_082127200.1.
- ATP [cytosol] + H2O [cytosol] + Zinc [periplasm] → ADP [cytosol] + H+ [cytosol] + Phosphate [cytosol] + Zinc [cytosol]. Zinc (Zn+2) transport via ABC system (periplasm) (EC 3.6.3.5), encoded by WP_046468401.1 and WP_046469050.1 and WP_046469051.1.
- Zinc [cytosol] + H+ [periplasm] → H+ [cytosol] + Zinc [periplasm]. Zinc (Zn+2) transport out via proton antiport (periplasm), encoded by WP_046468399.1.